Phenylacetate degradation in Melghirimyces algeriensis

Class: Aromatic compound metabolism. Proteins placed by automatic annotation (unreviewed entries).

Member: phenylacetate--CoA ligase (EC 6.2.1.30). Genes: SAMN06264849_11467 (A0A521F9K3)
  2-phenylacetate + ATP + CoA = phenylacetyl-CoA + AMP + diphosphate [RHEA:20956]
